Organism: Campylobacter rectus RM3267. Proteins placed by automatic annotation (unreviewed entries).

Sub-pathway: L-threonine from L-aspartate
Step 1 of 5: aspartate kinase (EC 2.7.2.4). Genes: CAMRE0001_0642 (B9D1I1)
  L-aspartate + ATP = 4-phospho-L-aspartate + ADP [RHEA:23776]
Step 2 of 5: aspartate-semialdehyde dehydrogenase (EC 1.2.1.11). Genes: asd (CAMRE0001_2003, B9D3C7)
  L-aspartate 4-semialdehyde + phosphate + NADP(+) = 4-phospho-L-aspartate + NADPH + H(+) [RHEA:24284]
Step 4 of 5: homoserine kinase (EC 2.7.1.39). Genes: thrB (CAMRE0001_1741, B9CYC6)
  L-homoserine + ATP = O-phospho-L-homoserine + ADP + H(+) [RHEA:13985]
Step 5 of 5: threonine synthase (EC 4.2.3.1). Genes: thrC (CAMRE0001_2672, B9D3X9)
  O-phospho-L-homoserine + H2O = L-threonine + phosphate [RHEA:10840]

Pathway: L-threonine biosynthesis (amino-acid biosynthesis) in Campylobacter rectus RM3267.
